Organism: Umezawaea tangerina. Proteins placed by automatic annotation (unreviewed entries).

Member: N-acetylmuramic acid 6-phosphate etherase (EC 4.2.1.126). Genes: murQ (CLV43_101471, A0A2T0TKF5)
  N-acetyl-D-muramate 6-phosphate + H2O = N-acetyl-D-glucosamine 6-phosphate + (R)-lactate [RHEA:26410]

Pathway: N-acetylmuramate degradation (amino-sugar metabolism) in Umezawaea tangerina.
